EMBL GEMs Calderihabitans maritimus KKC1: Amino acids and related molecules
Organism: Calderihabitans maritimus KKC1
15 reactions and 8 genes.
The model file names no subsystems; reactions are grouped by the subsystem or pathway that their identifiers have in BiGG, VMH, KEGG or MetaCyc, so a group may be only a fragment of its pathway.

1. Acetylornithine deacetylase, EC 3.5.1.14, 3.5.1.16
   N2-Acetyl-L-ornithine + H2O => Acetate + L Ornithine  (cytosol)

2. N6 acetyl LL 2 6 diaminoheptanedioate amidohydrolase
   H2O + N6 Acetyl LL 2 6 diaminopimelate <=> LL-2,6-Diaminoheptanedioate + Acetate  (cytosol)

3. Ornithine carbamoyltransferase, EC 2.1.3.3
   Carbamoyl phosphate + L Ornithine <=> L-Citrulline + H+ + Phosphate  (cytosol)
   Genes: WP_088552472.1

4. Ornithine transacetylase, EC 2.3.1.35
   N2-Acetyl-L-ornithine + L-Glutamate <=> N-Acetyl-L-glutamate + L Ornithine  (cytosol)

5. Tetrahydrodipicolinate acetyltransferase, EC 2.3.1.-, 2.3.1.89
   Acetyl-CoA + H2O + 2,3,4,5-Tetrahydrodipicolinate => CoA + N Acetyl L 2 amino 6 oxopimelate  (cytosol)
   Genes: WP_088554380.1

6. Acetyl L L diaminopimelate aminotransferase
   L-Glutamate + N Acetyl L 2 amino 6 oxopimelate => 2-Oxoglutarate + N6 Acetyl LL 2 6 diaminopimelate  (cytosol)

7. Dihydroxy acid dehydratase  2 3 dihydroxy 3 methylpentanoate
   (R)-2,3-Dihydroxy-3-methylpentanoate => H2O + R 2 Oxo 3 methylpentanoate  (cytosol)

8. Isoleucine dehydrogenase, EC 1.4.1.20, 1.4.1.9
   H2O + L-Isoleucine + NAD+ <=> H+ + NADH + Ammonium + R 2 Oxo 3 methylpentanoate  (cytosol)
   Genes: WP_088553729.1

9. Imidazoleglycerol phosphate dehydratase, EC 4.2.1.19
   D-erythro-1-(Imidazol-4-yl)glycerol 3-phosphate + H+ => H2O + 3-(Imidazol-4-yl)-2-oxopropyl phosphate  (cytosol)
   Genes: WP_088553071.1

10. Histidinol phosphate transaminase, EC 2.6.1.9
   L-Glutamate + 3-(Imidazol-4-yl)-2-oxopropyl phosphate => 2-Oxoglutarate + H+ + L-Histidinol phosphate  (cytosol)
   Genes: WP_088552830.1

11. Methylmalonate semialdehyde dehydrogenase  acylating
   CoA + NAD+ + S Methylmalonate semialdehyde => CO2 + NADH + Propanoyl-CoA  (cytosol)

12. Phosphoribosyl AMP cyclohydrolase, EC 3.5.4.19
   H+ + H2O + 1-(5-Phosphoribosyl)-AMP => 1-(5-Phosphoribosyl)-5-[(5-phosphoribosylamino)methylideneamino]imidazole-4-carboxamide  (cytosol)
   Genes: WP_088553075.1

13. 5 deoxyribos 5 ylhomocysteinase, EC 4.4.1.21
   H2O + S-Ribosyl-L-homocysteine => L-Homocysteine + D-Ribose  (cytosol)

14. Tryptophanase  L cysteine, EC 4.4.1.1, 4.4.1.28, 4.4.1.8
   L-Cysteine + H2O => H+ + Hydrogen sulfide + Ammonium + Pyruvate  (cytosol)
   Genes: WP_088554772.1

15. 2 keto 4 methylthiobutyrate transamination
   L-Aspartate + 2-keto-4-methylthiobutyrate => L-Methionine + Oxaloacetate  (cytosol)
   Genes: WP_088554986.1